Protein homeostasis > ubiquitin-proteasome system > ubiquitin-fold protein deconjugation > SUMO deconjugation > protease (OTS)
Oryza sativa ssp. indica, MapMan bin assignment (PLAZA 5.0)

Identifier: 19.2.3.2.3
Parent bin: Protein homeostasis > ubiquitin-proteasome system > ubiquitin-fold protein deconjugation > SUMO deconjugation

Genes assigned to this bin (3):
- OsR498G1222073100.01
- OsR498G0612360300.01
- OsR498G0101958800.01
